Protein translocation > nucleus > nucleocytoplasmic transport > nuclear transport receptor activities
Chenopodium quinoa, MapMan bin assignment (MapMan store resource 546)

Identifier: 23.5.2.1
Parent bin: Protein translocation > nucleus > nucleocytoplasmic transport
Child terms with annotated genes: Protein translocation > nucleus > nucleocytoplasmic transport > nuclear transport receptor activities > import karyopherin (IMB1) (4); Protein translocation > nucleus > nucleocytoplasmic transport > nuclear transport receptor activities > transport karyopherin (XPO4) (2); Protein translocation > nucleus > nucleocytoplasmic transport > nuclear transport receptor activities > transport karyopherin (XPO5) (2); Protein translocation > nucleus > nucleocytoplasmic transport > nuclear transport receptor activities > export karyopherin (XPO7) (5); Protein translocation > nucleus > nucleocytoplasmic transport > nuclear transport receptor activities > transport karyopherin (MOS14) (2); Protein translocation > nucleus > nucleocytoplasmic transport > nuclear transport receptor activities > transport karyopherin (TNPO3) (2); Protein translocation > nucleus > nucleocytoplasmic transport > nuclear transport receptor activities > transport karyopherin (PLANTKAP) (2); Protein translocation > nucleus > nucleocytoplasmic transport > nuclear transport receptor activities > import karyopherin (IMB2) (2); Protein translocation > nucleus > nucleocytoplasmic transport > nuclear transport receptor activities > import karyopherin (IMB3) (4); Protein translocation > nucleus > nucleocytoplasmic transport > nuclear transport receptor activities > import karyopherin (IMB4) (2); Protein translocation > nucleus > nucleocytoplasmic transport > nuclear transport receptor activities > import karyopherin (IMB5) (2); Protein translocation > nucleus > nucleocytoplasmic transport > nuclear transport receptor activities > import karyopherin (KA120) (2); Protein translocation > nucleus > nucleocytoplasmic transport > nuclear transport receptor activities > export karyopherin (XPO1) (2); Protein translocation > nucleus > nucleocytoplasmic transport > nuclear transport receptor activities > export karyopherin (XPO2) (2); Protein translocation > nucleus > nucleocytoplasmic transport > nuclear transport receptor activities > export karyopherin (XPO3/XPOT) (2)

Protein translocation > nucleus > nucleocytoplasmic transport > nuclear transport receptor activities > import karyopherin (IMB1) (4):
- aur62030785-ra
- aur62006069-ra
- aur62030508-ra
- aur62035557-ra

Protein translocation > nucleus > nucleocytoplasmic transport > nuclear transport receptor activities > transport karyopherin (XPO4) (2):
aur62004837-ra aur62040926-ra

Protein translocation > nucleus > nucleocytoplasmic transport > nuclear transport receptor activities > transport karyopherin (XPO5) (2):
- aur62000939-ra
- aur62005028-ra

Protein translocation > nucleus > nucleocytoplasmic transport > nuclear transport receptor activities > export karyopherin (XPO7) (5):
- aur62018433-ra
- aur62035521-ra
- aur62021000-ra
- aur62020999-ra
- aur62041296-ra

Protein translocation > nucleus > nucleocytoplasmic transport > nuclear transport receptor activities > transport karyopherin (MOS14) (2):
- aur62008311-ra
- aur62021785-ra

Protein translocation > nucleus > nucleocytoplasmic transport > nuclear transport receptor activities > transport karyopherin (TNPO3) (2):
aur62017451-ra aur62032520-ra

Protein translocation > nucleus > nucleocytoplasmic transport > nuclear transport receptor activities > transport karyopherin (PLANTKAP) (2):
aur62029998-ra, aur62002576-ra

Protein translocation > nucleus > nucleocytoplasmic transport > nuclear transport receptor activities > import karyopherin (IMB2) (2):
aur62011064-ra aur62033441-ra

Protein translocation > nucleus > nucleocytoplasmic transport > nuclear transport receptor activities > import karyopherin (IMB3) (4):
- aur62015278-ra
- aur62040910-ra
- aur62032726-ra
- aur62019169-ra

Protein translocation > nucleus > nucleocytoplasmic transport > nuclear transport receptor activities > import karyopherin (IMB4) (2):
aur62026527-ra, aur62026329-ra

Protein translocation > nucleus > nucleocytoplasmic transport > nuclear transport receptor activities > import karyopherin (IMB5) (2):
aur62002966-ra, aur62007774-ra

Protein translocation > nucleus > nucleocytoplasmic transport > nuclear transport receptor activities > import karyopherin (KA120) (2):
- aur62030473-ra
- aur62010444-ra

Protein translocation > nucleus > nucleocytoplasmic transport > nuclear transport receptor activities > export karyopherin (XPO1) (2):
- aur62005903-ra
- aur62028167-ra

Protein translocation > nucleus > nucleocytoplasmic transport > nuclear transport receptor activities > export karyopherin (XPO2) (2):
- aur62011778-ra
- aur62020311-ra

Protein translocation > nucleus > nucleocytoplasmic transport > nuclear transport receptor activities > export karyopherin (XPO3/XPOT) (2):
- aur62001476-ra
- aur62009889-ra
